Organism: Derxia gummosa DSM 723. Proteins placed by automatic annotation (unreviewed entries).

Sub-pathway: ADP-L-glycero-beta-D-manno-heptose from D-glycero-beta-D-manno-heptose 7-phosphate
Step 4 of 4: ADP-glyceromanno-heptose 6-epimerase (EC 5.1.3.20). Genes: rfaD (A0A8B6X3S9)
  ADP-D-glycero-beta-D-manno-heptose = ADP-L-glycero-beta-D-manno-heptose [RHEA:17577]

Pathway: ADP-L-glycero-beta-D-manno-heptose biosynthesis (nucleotide-sugar biosynthesis) in Derxia gummosa DSM 723.
